Organism: Bombus vosnesenskii. Proteins placed by automatic annotation (unreviewed entries).

Other members. Genes: LOC117239194 (A0A6J3L4E3)

Pathway: phosphatidylcholine biosynthesis (phospholipid metabolism) in Bombus vosnesenskii.
